MapMan bin: Protein biosynthesis > translation initiation > Pre-Initiation Complex (PIC) module > eIF3 mRNA-to-PIC binding complex > component eIF3b
Species: Schrenkiella parvula
Database: MapMan bin assignment (PLAZA 5.0)
Identifier: 17.4.1.3.2
Parent bin: Protein biosynthesis > translation initiation > Pre-Initiation Complex (PIC) module > eIF3 mRNA-to-PIC binding complex

Genes assigned to this bin (1):
- Sp4g03800
